Organism: Populus alba x Populus glandulosa

Receptors in cell-cell communication lists:
1. Pag.A09G001482.1.v3.1: listed by PlantPhoneDB; from orthologs
2. Pag.B09G001544.1.v3.1: listed by PlantPhoneDB; from orthologs

Ligand: Pag.B04G000891.1.v3.1